AGORA2 Arcobacter butzleri ED 1: Transport, periplasmatic
Organism: Arcobacter butzleri ED 1
159 reactions.

- 2-Demethylmenaquinone 8 [extracellular space] <=> 2-Demethylmenaquinone 8 [periplasm]. 2-Demethylmenaquinone 8 diffusion extracellular to periplasm, no gene assigned.
- 2-Demethylmenaquinone 8 [periplasm] + ATP [cytosol] + Water [cytosol] => 2-Demethylmenaquinone 8 [cytosol] + ADP [cytosol] + proton [cytosol] + hydrogenphosphate [cytosol]. 2-Demethylmenaquinone 8 uptake via ABC transporter, periplasmatic, no gene assigned.
- 7-Aminoclonazepam [extracellular space] <=> 7-Aminoclonazepam [periplasm]. 7-Aminoclonazepam diffusion extracellular to periplasm, no gene assigned.
- 7-Aminoclonazepam [periplasm] <=> 7-Aminoclonazepam [cytosol]. 7-Aminoclonazepam transport, reversible, hypothetical reaction, periplasmatic, no gene assigned.
- Acetate [extracellular space] <=> Acetate [periplasm]. acetate diffusion extracellular to periplasm, no gene assigned.
- Acetate [periplasm] <=> Acetate [cytosol]. acetate transporter, periplasmatic, no gene assigned.
- 7-Amino Nitrozepam [extracellular space] <=> 7-Amino Nitrozepam [periplasm]. 7-Amino Nitrozepam diffusion extracellular to periplasm, no gene assigned.
- 7-Amino Nitrozepam [periplasm] <=> 7-Amino Nitrozepam [cytosol]. 7-Amino Nitrozepam transport, reversible, hypothetical reaction, periplasmatic, no gene assigned.
- L-arginine [extracellular space] <=> L-arginine [periplasm]. L-arginine diffusion extracellular to periplasm, no gene assigned.
- arsenite [extracellular space] <=> arsenite [periplasm]. arsenite diffusion extracellular to periplasm, no gene assigned.
- arsenite [periplasm] <=> arsenite [cytosol]. arsenite transport via diffusion, periplasmatic, no gene assigned.
- arsenate [extracellular space] <=> arsenate [periplasm]. arsenate diffusion extracellular to periplasm, no gene assigned.
- arsenate [periplasm] <=> arsenate [cytosol]. Arsenate transport via permease, periplasmatic, no gene assigned.
- butanesulfonate [extracellular space] <=> butanesulfonate [periplasm]. butanesulfonate diffusion extracellular to periplasm, no gene assigned.
- ATP [cytosol] + butanesulfonate [periplasm] + Water [cytosol] => ADP [cytosol] + butanesulfonate [cytosol] + proton [cytosol] + hydrogenphosphate [cytosol]. butanesulfonate transport via ABC system, periplasmatic, no gene assigned.
- Benzamide [periplasm] + proton [periplasm] <=> Benzamide [cytosol] + proton [cytosol]. Benzamide transport via proton symport, periplasm, no gene assigned.
- benzoate [cytosol] => benzoate [periplasm]. beta-glucuronidase reaction product export Benzoate, periplasmatic, no gene assigned.
- benzoate [extracellular space] <=> benzoate [periplasm]. benzoate diffusion extracellular to periplasm, no gene assigned.
- chenodeoxycholate [extracellular space] <=> chenodeoxycholate [periplasm]. chenodeoxycholate diffusion extracellular to periplasm, no gene assigned.
- calcium(2+) [extracellular space] <=> calcium(2+) [periplasm]. calcium(2+) diffusion extracellular to periplasm (EC 3.6.3.8), no gene assigned.
- calcium(2+) [periplasm] + proton [cytosol] => calcium(2+) [cytosol] + proton [periplasm]. Calcium transport via proton antiport, irreversible, periplasmatic, no gene assigned.
- ATP [cytosol] + Cadmium [cytosol] + Water [cytosol] => ADP [cytosol] + Cadmium [periplasm] + proton [cytosol] + hydrogenphosphate [cytosol]. cadmium transport out via ABC system, periplasmatic, no gene assigned.
- Cadmium [cytosol] + proton [periplasm] + potassium [periplasm] <=> Cadmium [periplasm] + proton [cytosol] + potassium [cytosol]. cadmium transport out via antiport, reversible, periplasmatic, no gene assigned.
- Cadmium [extracellular space] <=> Cadmium [periplasm]. Cadmium diffusion extracellular to periplasm, no gene assigned.
- potassium [periplasm] <=> potassium [cytosol]. potassium transport via uniport reversible (facilitated diffusion), periplasmatic, no gene assigned.
- proton [periplasm] + potassium [cytosol] => proton [cytosol] + potassium [periplasm]. potassium proton antiporter irreversible, periplasmatic, no gene assigned.
- potassium [extracellular space] <=> potassium [periplasm]. potassium diffusion extracellular to periplasm, no gene assigned.
- proton [periplasm] + potassium [periplasm] + Zinc [cytosol] <=> proton [cytosol] + potassium [cytosol] + Zinc [periplasm]. ZN2t4, periplasmatic, no gene assigned.
- Zinc [extracellular space] <=> Zinc [periplasm]. Zinc diffusion extracellular to periplasm, no gene assigned.
- ATP [cytosol] + Water [cytosol] + Zinc [periplasm] => ADP [cytosol] + proton [cytosol] + hydrogenphosphate [cytosol] + Zinc [cytosol]. zinc transport via ABC system, periplasmatic (EC 3.6.3.5), no gene assigned.
- Chloramphenicol [extracellular space] <=> Chloramphenicol [periplasm]. Chloramphenicol diffusion extracellular to periplasm, no gene assigned.
- Chloramphenicol [periplasm] <=> Chloramphenicol [cytosol]. Chloramphenicol transport, reversible, hypothetical reaction, periplasmatic, no gene assigned.
- Cholate [extracellular space] <=> Cholate [periplasm]. Cholate diffusion extracellular to periplasm, no gene assigned.
- Citrate [extracellular space] <=> Citrate [periplasm]. Citrate diffusion extracellular to periplasm, no gene assigned.
- Citrate [periplasm] + Succinate [cytosol] <=> Citrate [cytosol] + Succinate [periplasm]. Citrate transport via succinate antiport, periplasmatic, no gene assigned.
- proton [periplasm] + Succinate [periplasm] <=> proton [cytosol] + Succinate [cytosol]. succinate transport via proton symport, periplasmatic, no gene assigned.
- Succinate [extracellular space] <=> Succinate [periplasm]. Succinate diffusion extracellular to periplasm, no gene assigned.
- Chloride [extracellular space] <=> Chloride [periplasm]. Chloride diffusion extracellular to periplasm, no gene assigned.
- Chloride [periplasm] <=> Chloride [cytosol]. Major Facilitator(MFS) TCDB:2.A.1.14.6, periplasmatic, no gene assigned.
- Carbon dioxide [extracellular space] <=> Carbon dioxide [periplasm]. carbon dioxide diffusion extracellular to periplasm, no gene assigned.
- Carbon dioxide [periplasm] <=> Carbon dioxide [cytosol]. CO2 Transporter via Diffusion, periplasmatic, no gene assigned.
- Co2+ [extracellular space] <=> Co2+ [periplasm]. Co2+ diffusion extracellular to periplasm, no gene assigned.
- Co2+ [cytosol] <=> Co2+ [periplasm]. cobalt transport in/out via permease (no H+), periplasmatic, no gene assigned.
- Cu2+ [extracellular space] <=> Cu2+ [periplasm]. Cu2+ diffusion extracellular to periplasm, no gene assigned.
- ATP [cytosol] + Cu2+ [periplasm] + Water [cytosol] => ADP [cytosol] + Cu2+ [cytosol] + proton [cytosol] + hydrogenphosphate [cytosol]. Copper transport via ABC system, periplasmatic, no gene assigned.
- ATP [cytosol] + Cu2+ [cytosol] + Water [cytosol] => ADP [cytosol] + Cu2+ [periplasm] + proton [cytosol] + hydrogenphosphate [cytosol]. Copper export via ATPase, periplasmatic, no gene assigned.
- Clonazepam [extracellular space] <=> Clonazepam [periplasm]. Clonazepam diffusion extracellular to periplasm, no gene assigned.
- Clonazepam [periplasm] <=> Clonazepam [cytosol]. Clonazepam transport, reversible, hypothetical reaction, periplasmatic, no gene assigned.
- deoxycholic acid [extracellular space] <=> deoxycholic acid [periplasm]. deoxycholic acid diffusion extracellular to periplasm, no gene assigned.
- glycochenodeoxycholate [extracellular space] <=> glycochenodeoxycholate [periplasm]. glycochenodeoxycholate diffusion extracellular to periplasm, no gene assigned.
- ethanesulfonate [extracellular space] <=> ethanesulfonate [periplasm]. ethanesulfonate diffusion extracellular to periplasm, no gene assigned.
- ATP [cytosol] + ethanesulfonate [periplasm] + Water [cytosol] => ADP [cytosol] + ethanesulfonate [cytosol] + proton [cytosol] + hydrogenphosphate [cytosol]. ethanesulfonate transport via ABC system, periplasmatic, no gene assigned.
- Fe2+ [extracellular space] <=> Fe2+ [periplasm]. Fe2+ diffusion extracellular to periplasm, no gene assigned.
- ATP [cytosol] + Fe2+ [periplasm] + Water [cytosol] => ADP [cytosol] + Fe2+ [cytosol] + proton [cytosol] + hydrogenphosphate [cytosol]. iron (II) transport via ABC system, periplasmatic, no gene assigned.
- Fe3+ [extracellular space] <=> Fe3+ [periplasm]. Fe3+ diffusion extracellular to periplasm, no gene assigned.
- ATP [cytosol] + Fe3+ [periplasm] + Water [cytosol] => ADP [cytosol] + Fe3+ [cytosol] + proton [cytosol] + hydrogenphosphate [cytosol]. iron (III) transport via ABC system, periplasmatic (EC 3.6.3.30), no gene assigned.
- Folate [extracellular space] <=> Folate [periplasm]. Folate diffusion extracellular to periplasm, no gene assigned.
- Folate [periplasm] + proton [periplasm] <=> Folate [cytosol] + proton [cytosol]. FOLt, periplasmatic, no gene assigned.
- ATP [cytosol] + Folate [cytosol] + Water [cytosol] => ADP [cytosol] + Folate [periplasm] + proton [cytosol] + hydrogenphosphate [cytosol]. Folate Transport by ABCa11, periplasmatic, no gene assigned.
- Fumarate [extracellular space] <=> Fumarate [periplasm]. Fumarate diffusion extracellular to periplasm, no gene assigned.
- Fumarate [periplasm] + proton [periplasm] <=> Fumarate [cytosol] + proton [cytosol]. fumarate reversible transport via symport, periplasmatic, no gene assigned.
- glycocholate [extracellular space] <=> glycocholate [periplasm]. Glycocholate diffusion extracellular to periplasm, no gene assigned.
- L-glutamate [extracellular space] <=> L-glutamate [periplasm]. L-glutamate diffusion extracellular to periplasm, no gene assigned.
- L-glutamate [periplasm] + Sodium [periplasm] <=> L-glutamate [cytosol] + Sodium [cytosol]. Na+/glutamate symport (reversible), periplasmatic, no gene assigned.
- Glycerol [extracellular space] <=> Glycerol [periplasm]. Glycerol diffusion extracellular to periplasm, no gene assigned.
- Glycerol [cytosol] <=> Glycerol [periplasm]. Glycerol Transport via Channel, periplasmatic, no gene assigned.
- Glycine [extracellular space] <=> Glycine [periplasm]. Glycine diffusion extracellular to periplasm, no gene assigned.
- Reduced glutathione [extracellular space] <=> Reduced glutathione [periplasm]. Reduced glutathione diffusion extracellular to periplasm, no gene assigned.
- Reduced glutathione [periplasm] => Reduced glutathione [cytosol]. glutathione transport, periplasmatic, no gene assigned.
- Water [extracellular space] <=> Water [periplasm]. Water diffusion extracellular to periplasm, no gene assigned.
- Water [periplasm] <=> Water [cytosol]. H2O Transport via Diffusion, periplasmatic, no gene assigned.
- hexanesulfonate [extracellular space] <=> hexanesulfonate [periplasm]. hexanesulfonate diffusion extracellular to periplasm, no gene assigned.
- ATP [cytosol] + Water [cytosol] + hexanesulfonate [periplasm] => ADP [cytosol] + proton [cytosol] + hexanesulfonate [cytosol] + hydrogenphosphate [cytosol]. hexanesulfonate transport via ABC system, periplasmatic, no gene assigned.
- ATP [cytosol] + Water [cytosol] + Hg2+ [cytosol] => ADP [cytosol] + proton [cytosol] + Hg2+ [periplasm] + hydrogenphosphate [cytosol]. Mercury (Hg+2) ABC transporter, periplasmatic, no gene assigned.
- Hg2+ [extracellular space] <=> Hg2+ [periplasm]. Hg2+ diffusion extracellular to periplasm, no gene assigned.
- proton [extracellular space] <=> proton [periplasm]. proton diffusion extracellular to periplasm, no gene assigned.
- L-isoleucine [extracellular space] <=> L-isoleucine [periplasm]. L-isoleucine diffusion extracellular to periplasm, no gene assigned.
- proton [periplasm] + L-isoleucine [periplasm] <=> proton [cytosol] + L-isoleucine [cytosol]. L-isoleucine reversible transport via proton symport, periplasmatic, no gene assigned.
- L-isoleucine [periplasm] + Sodium [periplasm] => L-isoleucine [cytosol] + Sodium [cytosol]. Transport of L-Isoleucine  via Sodium Symport, periplasmatic, no gene assigned.
- Isethionic acid [extracellular space] <=> Isethionic acid [periplasm]. Isethionic acid diffusion extracellular to periplasm, no gene assigned.
- ATP [cytosol] + Water [cytosol] + Isethionic acid [periplasm] => ADP [cytosol] + proton [cytosol] + Isethionic acid [cytosol] + hydrogenphosphate [cytosol]. isethionate transport via ABC system, periplasmatic, no gene assigned.
- L-lactate [extracellular space] <=> L-lactate [periplasm]. L-lactate diffusion extracellular to periplasm, no gene assigned.
- proton [periplasm] + L-lactate [periplasm] <=> proton [cytosol] + L-lactate [cytosol]. L-Lactate Reversible Transport via Proton Symport, periplasmatic, no gene assigned.
- L-cysteate(1-) [extracellular space] <=> L-cysteate(1-) [periplasm]. L-cysteate(1-) diffusion extracellular to periplasm, no gene assigned.
- L-cysteate(1-) [periplasm] + ATP [cytosol] + Water [cytosol] => L-cysteate(1-) [cytosol] + ADP [cytosol] + proton [cytosol] + hydrogenphosphate [cytosol]. L-cysteate transport via ABC system, periplasmatic, no gene assigned.
- L-leucine [extracellular space] <=> L-leucine [periplasm]. L-leucine diffusion extracellular to periplasm, no gene assigned.
- proton [periplasm] + L-leucine [periplasm] <=> proton [cytosol] + L-leucine [cytosol]. L-leucine reversible transport via proton symport, periplasmatic, no gene assigned.
- L-leucine [periplasm] + Sodium [periplasm] => L-leucine [cytosol] + Sodium [cytosol]. Transport of L-Leucine via Sodium Symport, periplasmatic, no gene assigned.
- Glycodeoxycholic Acid [extracellular space] <=> Glycodeoxycholic Acid [periplasm]. Glycodeoxycholic Acid diffusion extracellular to periplasm, no gene assigned.
- L-methionine [extracellular space] <=> L-methionine [periplasm]. L-methionine diffusion extracellular to periplasm, no gene assigned.
- ATP [cytosol] + Water [cytosol] + L-methionine [periplasm] => ADP [cytosol] + proton [cytosol] + L-methionine [cytosol] + hydrogenphosphate [cytosol]. L-methionine transport via ABC system, periplasmatic, no gene assigned.
- magnesium [extracellular space] <=> magnesium [periplasm]. magnesium diffusion extracellular to periplasm, no gene assigned.
- ATP [cytosol] + Water [cytosol] + magnesium [periplasm] => ADP [cytosol] + proton [cytosol] + magnesium [cytosol] + hydrogenphosphate [cytosol]. magnesium transport via ABC system, periplasmatic, no gene assigned.
- magnesium [cytosol] <=> magnesium [periplasm]. magnesium transport in/out via permease (no H+), periplasmatic, no gene assigned.
- Menaquinone 8 [cytosol] <=> Menaquinone 8 [periplasm]. Menaquinone Secretion/ Uptake (Menaquinone 8), periplasmatic, no gene assigned.
- Menaquinone 8 [extracellular space] <=> Menaquinone 8 [periplasm]. Menaquinone 8 diffusion extracellular to periplasm, no gene assigned.
- Mn2+ [extracellular space] <=> Mn2+ [periplasm]. Mn2+ diffusion extracellular to periplasm, no gene assigned.
- proton [periplasm] + Mn2+ [periplasm] => proton [cytosol] + Mn2+ [cytosol]. manganese transport in via proton symport, periplasmatic, no gene assigned.
- 3-(n-Morpholino)Propanesulfonic Acid [extracellular space] <=> 3-(n-Morpholino)Propanesulfonic Acid [periplasm]. 3-(n-Morpholino)Propanesulfonic Acid diffusion extracellular to periplasm, no gene assigned.
- ATP [cytosol] + Water [cytosol] + 3-(n-Morpholino)Propanesulfonic Acid [periplasm] => ADP [cytosol] + proton [cytosol] + 3-(n-Morpholino)Propanesulfonic Acid [cytosol] + hydrogenphosphate [cytosol]. MOPS transport via ABC system, periplasmatic, no gene assigned.
- methanesulfonate [extracellular space] <=> methanesulfonate [periplasm]. methanesulfonate diffusion extracellular to periplasm, no gene assigned.
- ATP [cytosol] + Water [cytosol] + methanesulfonate [periplasm] => ADP [cytosol] + proton [cytosol] + methanesulfonate [cytosol] + hydrogenphosphate [cytosol]. methanesulfonate transport via ABC system (periplasm), periplasmatic, no gene assigned.
- Nitrous oxide [extracellular space] <=> Nitrous oxide [periplasm]. Nitrous oxide diffusion extracellular to periplasm, no gene assigned.
- Sodium [extracellular space] <=> Sodium [periplasm]. Sodium diffusion extracellular to periplasm, no gene assigned.
- proton [periplasm] + Sodium [cytosol] <=> proton [cytosol] + Sodium [periplasm]. Sodium Proton Antiporter (H:Na Is 1:1), periplasmatic, no gene assigned.
- Nitrosochloramphenicol [extracellular space] <=> Nitrosochloramphenicol [periplasm]. Nitrosochloramphenicol diffusion extracellular to periplasm, no gene assigned.
- Nitrosochloramphenicol [periplasm] <=> Nitrosochloramphenicol [cytosol]. Nitrosochloramphenicol transport, reversible, hypothetical reaction, periplasmatic, no gene assigned.
- Ammonium [periplasm] <=> Ammonium [cytosol]. Transport of Ammonium ion, periplasmatic, no gene assigned.
- Ammonium [extracellular space] <=> Ammonium [periplasm]. Ammonium diffusion extracellular to periplasm, no gene assigned.
- Nitrite [extracellular space] <=> Nitrite [periplasm]. Nitrite diffusion extracellular to periplasm, no gene assigned.
- Nitrate [extracellular space] <=> Nitrate [periplasm]. Nitrate diffusion extracellular to periplasm, no gene assigned.
- ATP [cytosol] + Water [cytosol] + Nitrate [periplasm] => ADP [cytosol] + proton [cytosol] + Nitrate [cytosol] + hydrogenphosphate [cytosol]. nitrate transport via ABC system, periplasmatic (EC 3.6.3.26), no gene assigned.
- Nitric oxide [extracellular space] <=> Nitric oxide [periplasm]. Nitric oxide diffusion extracellular to periplasm, no gene assigned.
- Nitrazepam, Benzalin, Neozepam [extracellular space] <=> Nitrazepam, Benzalin, Neozepam [periplasm]. Nitrazepam, Benzalin, Neozepam diffusion extracellular to periplasm, no gene assigned.
- Nitrazepam, Benzalin, Neozepam [periplasm] <=> Nitrazepam, Benzalin, Neozepam [cytosol]. Nitrazepam transport, reversible, hypothetical reaction, periplasmatic, no gene assigned.
- O2 [periplasm] => O2 [cytosol]. O2 transport in via diffusion, periplasmatic, no gene assigned.
- O2 [extracellular space] <=> O2 [periplasm]. O2 diffusion extracellular to periplasm, no gene assigned.
- Ornithine [extracellular space] <=> Ornithine [periplasm]. Ornithine diffusion extracellular to periplasm, no gene assigned.
- Lead [extracellular space] <=> Lead [periplasm]. Lead diffusion extracellular to periplasm, no gene assigned.
- ATP [cytosol] + Water [cytosol] + Lead [cytosol] => ADP [cytosol] + proton [cytosol] + Lead [periplasm] + hydrogenphosphate [cytosol]. Lead (Pb+2) ABC transporter, periplasmatic, no gene assigned.
- Protoheme [extracellular space] <=> Protoheme [periplasm]. Protoheme diffusion extracellular to periplasm, no gene assigned.
- ATP [cytosol] + Water [cytosol] + Protoheme [periplasm] => ADP [cytosol] + proton [cytosol] + Protoheme [cytosol] + hydrogenphosphate [cytosol]. Heme transport via ABC system, periplasmatic, no gene assigned.
- Pimelate [extracellular space] <=> Pimelate [periplasm]. Pimelate diffusion extracellular to periplasm, no gene assigned.
- Pimelate [periplasm] <=> Pimelate [cytosol]. pimelate transport via diffusion, reversible, periplasmatic, no gene assigned.
- ATP [cytosol] + Water [cytosol] + hydrogenphosphate [periplasm] => ADP [cytosol] + proton [cytosol] + 2 hydrogenphosphate [cytosol]. phosphate transport via ABC system, periplasmatic, no gene assigned.
- proton [periplasm] + hydrogenphosphate [periplasm] => proton [cytosol] + hydrogenphosphate [cytosol]. PIt6b irreversible, periplasmatic, no gene assigned.
- 3 Sodium [periplasm] + hydrogenphosphate [periplasm] => 3 Sodium [cytosol] + hydrogenphosphate [cytosol]. PIt7ir, periplasmatic, no gene assigned.
- hydrogenphosphate [extracellular space] <=> hydrogenphosphate [periplasm]. hydrogenphosphate diffusion extracellular to periplasm, no gene assigned.
- proton [cytosol] + Diphosphate [cytosol] => proton [periplasm] + Diphosphate [periplasm]. Diphosphate export via proton symport, periplasmatic, no gene assigned.
- Diphosphate [extracellular space] <=> Diphosphate [periplasm]. Diphosphate diffusion extracellular to periplasm, no gene assigned.
- Putrescine [extracellular space] <=> Putrescine [periplasm]. Putrescine diffusion extracellular to periplasm, no gene assigned.
- ATP [cytosol] + Water [cytosol] + Putrescine [periplasm] => ADP [cytosol] + proton [cytosol] + hydrogenphosphate [cytosol] + Putrescine [cytosol]. Putrescine-ABC transport, periplasmatic (EC 3.6.3.31), no gene assigned.
- Riboflavin [extracellular space] <=> Riboflavin [periplasm]. Riboflavin diffusion extracellular to periplasm, no gene assigned.
- proton [periplasm] + Riboflavin [periplasm] <=> proton [cytosol] + Riboflavin [cytosol]. riboflavin transport in via proton symport reversible, periplasmatic, no gene assigned.
- L-serine [extracellular space] <=> L-serine [periplasm]. L-serine diffusion extracellular to periplasm, no gene assigned.
- proton [periplasm] + L-serine [periplasm] <=> proton [cytosol] + L-serine [cytosol]. L-serine reversible transport via proton symport, periplasmatic, no gene assigned.
- sulfate [extracellular space] <=> sulfate [periplasm]. sulfate diffusion extracellular to periplasm, no gene assigned.
- proton [periplasm] + sulfate [periplasm] <=> proton [cytosol] + sulfate [cytosol]. sulfate transport in via proton symport, periplasmatic, no gene assigned.
- ATP [cytosol] + Water [cytosol] + sulfate [periplasm] => ADP [cytosol] + proton [cytosol] + hydrogenphosphate [cytosol] + sulfate [cytosol]. sulfate transport via ABC system, periplasmatic (EC 3.6.3.25), no gene assigned.
- Spermidine [extracellular space] <=> Spermidine [periplasm]. Spermidine diffusion extracellular to periplasm, no gene assigned.
- ATP [cytosol] + Water [cytosol] + Spermidine [periplasm] => ADP [cytosol] + proton [cytosol] + hydrogenphosphate [cytosol] + Spermidine [cytosol]. spermidine transport via ABC system, periplasmatic (EC 3.6.3.31), no gene assigned.
- sulfoacetate [extracellular space] <=> sulfoacetate [periplasm]. sulfoacetate diffusion extracellular to periplasm, no gene assigned.
- ATP [cytosol] + Water [cytosol] + sulfoacetate [periplasm] => ADP [cytosol] + proton [cytosol] + hydrogenphosphate [cytosol] + sulfoacetate [cytosol]. sulfoacetate transport via ABC system, periplasmatic, no gene assigned.
- Taurine [extracellular space] <=> Taurine [periplasm]. Taurine diffusion extracellular to periplasm, no gene assigned.
- ATP [cytosol] + Water [cytosol] + Taurine [periplasm] => ADP [cytosol] + proton [cytosol] + hydrogenphosphate [cytosol] + Taurine [cytosol]. taurine transport via ABC system, periplasmatic (EC 3.6.3.36), no gene assigned.
- taurocholate [extracellular space] <=> taurocholate [periplasm]. Taurocholate diffusion extracellular to periplasm, no gene assigned.
- taurochenodeoxycholate [extracellular space] <=> taurochenodeoxycholate [periplasm]. taurochenodeoxycholate diffusion extracellular to periplasm, no gene assigned.
- Taurodeoxycholic acid [extracellular space] <=> Taurodeoxycholic acid [periplasm]. Taurodeoxycholic acid diffusion extracellular to periplasm, no gene assigned.
- Thiamin monophosphate [extracellular space] <=> Thiamin monophosphate [periplasm]. Thiamin monophosphate diffusion extracellular to periplasm, no gene assigned.
- proton [periplasm] + Thiamin monophosphate [periplasm] <=> proton [cytosol] + Thiamin monophosphate [cytosol]. Thiamin monophosphate transport in via proton symport, irreversible, periplasmatic, no gene assigned.
- Thiamin [extracellular space] <=> Thiamin [periplasm]. Thiamin diffusion extracellular to periplasm, no gene assigned.
- ATP [cytosol] + Water [cytosol] + Thiamin [periplasm] => ADP [cytosol] + proton [cytosol] + hydrogenphosphate [cytosol] + Thiamin [cytosol]. thiamine transport via ABC system, periplasmatic, no gene assigned.
- Trimethylamine N-oxide [extracellular space] <=> Trimethylamine N-oxide [periplasm]. Trimethylamine N-oxide diffusion extracellular to periplasm, no gene assigned.
- trimethylamine [extracellular space] <=> trimethylamine [periplasm]. trimethylamine diffusion extracellular to periplasm, no gene assigned.
- thiosulfate(2-) [extracellular space] <=> thiosulfate(2-) [periplasm]. thiosulfate(2-) diffusion extracellular to periplasm, no gene assigned.
- ATP [cytosol] + Water [cytosol] + thiosulfate(2-) [periplasm] => ADP [cytosol] + proton [cytosol] + hydrogenphosphate [cytosol] + thiosulfate(2-) [cytosol]. thiosulfate transport via ABC system, periplasmatic (EC 3.6.3.25), no gene assigned.
- L-valine [extracellular space] <=> L-valine [periplasm]. L-valine diffusion extracellular to periplasm, no gene assigned.
- proton [periplasm] + L-valine [periplasm] <=> proton [cytosol] + L-valine [cytosol]. L-valine reversible transport via proton symport, periplasmatic, no gene assigned.
- Sodium [periplasm] + L-valine [periplasm] => Sodium [cytosol] + L-valine [cytosol]. L-Valine Transport in via Sodium Symport, periplasmatic, no gene assigned.